Organism: Formivibrio citricus. Proteins placed by automatic annotation (unreviewed entries).

Sub-pathway: phosphatidylglycerol from CDP-diacylglycerol
Step 2 of 2: phosphatidylglycerophosphatase (EC 3.1.3.27). Genes: SAMN05660284_00535 (A0A1I4WBU0)
  a 1,2-diacyl-sn-glycero-3-phospho-(1'-sn-glycero-3'-phosphate) + H2O = a 1,2-diacyl-sn-glycero-3-phospho-(1'-sn-glycerol) + phosphate [RHEA:33751]

Pathway: phosphatidylglycerol biosynthesis (phospholipid metabolism) in Formivibrio citricus.
